A KEGG organism pathway
Organism: Gottschalkiaceae bacterium SANA (Prokaryotes > Bacteria > other Bacillota > unclassified Gottschalkiaceae)
The steps and any description are KEGG's general ones. This genome's genes are matched to them by orthology.
Only part of this genome's gene assignments is listed here.

Reactions
- Chloroacetic acid => Glycolate. Chloroacetic acid + H2O <=> Glycolate + Hydrochloric acid (R05287, EC 3.8.1.2). Catalysed by 2-haloacid dehalogenase: SANA_15320.
- trans-3-Chloro-2-propene-1-ol => trans-3-Chloroallyl aldehyde. trans-3-Chloro-2-propene-1-ol + NAD+ <=> trans-3-Chloroallyl aldehyde + NADH + H+ (R05233, EC 1.1.1.1). Catalysed by acetaldehyde dehydrogenase / alcohol dehydrogenase: adhE (SANA_25870).
- cis-3-Chloro-2-propene-1-ol => cis-3-Chloroallyl aldehyde. cis-3-Chloro-2-propene-1-ol + NAD+ <=> cis-3-Chloroallyl aldehyde + NADH + H+ (R05234, EC 1.1.1.1). Catalysed by acetaldehyde dehydrogenase / alcohol dehydrogenase: adhE.

Name of this pathway: Chloroalkane and chloroalkene degradation - Gottschalkiaceae bacterium SANA
KEGG pathway gbx00625
Class: Metabolism > Xenobiotics biodegradation and metabolism
